One subsystem of SRR22360817_bin.21 (ParkinsonLab/Chicken_microbiome), a genome-scale metabolic model of Candidatus Gallimonas intestinavium: 17 reactions and 7 genes.

reaction | equation | compartment | EC | gene rule | PMID
Ethanol:NAD+ oxidoreductase | NAD + Ethanol <-> H+ + NADH + Acetaldehyde | cytosol | 1.1.1.1 | k141_117387_245_1408 or k141_140262_225_1304 | -
Glycerol:NAD+ oxidoreductase | NAD + Glycerol <-> H+ + NADH + D-Glyceraldehyde | cytosol | 1.1.1.21, 1.1.1.139 | k141_111721_4586_5674 or k141_117387_245_1408 or k141_140262_225_1304 or k141_21170_1177_215 or k141_21388_7466_8356 or k141_24651_2257_1502 | -
Retinol:NAD+ oxidoreductase | NAD + Retinol <-> H+ + NADH + Retinal | cytosol | 1.1.1.1 | k141_117387_245_1408 or k141_140262_225_1304 | -
Propane-1,3-diol:NAD+ 1-oxidoreductase | H+ + NADH + Propanal <-> NAD + Optal | cytosol | 1.1.1.202 | k141_117387_245_1408 or k141_140262_228_1295 | -
Phenylethylalcohol:NAD+ oxidoreductase | NAD + 2-phenylethanol <-> H+ + NADH + alpha-Tolualdehyde | cytosol | 1.1.1.1 | k141_117387_245_1408 or k141_140262_225_1304 | -
4-Hydroxyphenylethanol:NAD+ oxidoreductase | NAD + Tyrosol <-> H+ + NADH + 4-Hydroxyphenylacetaldehyde | cytosol | 1.1.1.1 | k141_117387_245_1408 or k141_140262_225_1304 | -
rxn03282 | NAD + 5beta-Cholestane-3alpha,7alpha,26-triol <-> H+ + NADH + 3alpha,7alpha-Dihydroxy-5beta-cholestan-26-al | cytosol | 1.1.1.1 | k141_117387_245_1408 or k141_140262_225_1304 | -
3,4-Dihydroxyphenylethyleneglycol:NAD+ oxidoreductase | NAD + 3,4-Dihydroxyphenylethyleneglycol <-> H+ + NADH + 3,4-Dihydroxymandelaldehyde | cytosol | 1.1.1.1 | k141_117387_245_1408 or k141_140262_225_1304 | -
3-Methylbutanol:NAD(P) oxidoreductase | NAD + Isoamyl alcohol <-> H+ + NADH + 3-Methylbutanal | cytosol | 1.1.1.1 | k141_117387_245_1408 or k141_140262_225_1304 | -
1-hydroxymethylnaphthalene:NAD+ oxidoreductase | NAD + 1-Naphthalenemethanol <-> H+ + NADH + 1-Naphthaldehyde | cytosol | 1.1.1.1 | k141_117387_245_1408 or k141_140262_225_1304 | -
(2-naphthyl)methanol:NAD+ oxidoreductase | NAD + (2-Naphthyl)methanol <-> H+ + NADH + 2-Naphthaldehyde | cytosol | 1.1.1.1 | k141_117387_245_1408 or k141_140262_225_1304 | -
Trichloroethanol:NAD+ oxidoreductase | H+ + NADH + Chloral hydrate -> H2O + NAD + Trichloroethanol | cytosol | 1.1.1.1 | k141_117387_245_1408 or k141_140262_225_1304 | -
alcophosphamide:NAD+ oxidoreductase | H+ + NADH + Aldophosphamide <-> NAD + Alcophosphamide | cytosol | 1.1.1.1 | k141_117387_245_1408 or k141_140262_225_1304 | -
2-phenyl-1,3-propanediol monocarbamate:NAD+ oxidoreductase | NAD + 2-Phenyl-1,3-propanediol monocarbamate <-> H+ + NADH + 3-Carbamoyl-2-phenylpropionaldehyde | cytosol | 1.1.1.1 | k141_117387_245_1408 or k141_140262_225_1304 | -
4-hydroxy-5-phenyltetrahydro-1,3-oxazin-2-one:NAD+ oxidoreductase | NAD + 4-Hydroxy-5-phenyltetrahydro-1,3-oxazin-2-one <-> H+ + NADH + 5-Phenyl-1,3-oxazinane-2,4-dione | cytosol | 1.1.1.1 | k141_117387_245_1408 or k141_140262_225_1304 | -
trans-3-Chloro-2-propene-1-ol:NAD+ oxidoreductase | NAD + trans-3-Chloro-2-propene-1-ol <-> H+ + NADH + 3-Chloroallyl aldehyde | cytosol | 1.1.1.1 | k141_117387_245_1408 or k141_140262_225_1304 | -
cis-3-Chloro-2-propene-1-ol:NAD+ oxidoreductase | NAD + cis-3-Chloro-2-propene-1-ol <-> H+ + NADH + cis-3-Chloroallyl aldehyde | cytosol | 1.1.1.1 | k141_117387_245_1408 or k141_140262_225_1304 | -

Genes: k141_117387_245_1408, k141_140262_225_1304, k141_111721_4586_5674, k141_21170_1177_215, k141_21388_7466_8356, k141_24651_2257_1502, k141_140262_228_1295

Subsystem: ethanol degradation I